Organism: Moraxella catarrhalis. Proteins placed by automatic annotation (unreviewed entries).

Sub-pathway: lipid IV(A) from (3R)-3-hydroxytetradecanoyl-[acyl-carrier-protein] and UDP-N-acetyl-alpha-D-glucosamine
Step 1 of 6: acyl-[acyl-carrier-protein]--UDP-N-acetylglucosamine O-acyltransferase (EC 2.3.1.129). Genes: lpxA (Q3BDJ0), lpxA (AO384_0995, A0A198UM36)
  a (3R)-hydroxyacyl-[ACP] + UDP-N-acetyl-alpha-D-glucosamine = a UDP-3-O-[(3R)-3-hydroxyacyl]-N-acetyl-alpha-D-glucosamine + holo-[ACP] [RHEA:67812]
Step 2 of 6: UDP-3-O-acyl-N-acetylglucosamine deacetylase (EC 3.5.1.108). Genes: lpxC (AO384_0023, A0A198UQ89)
  a UDP-3-O-[(3R)-3-hydroxyacyl]-N-acetyl-alpha-D-glucosamine + H2O = a UDP-3-O-[(3R)-3-hydroxyacyl]-alpha-D-glucosamine + acetate [RHEA:67816]
Step 4 of 6: UDP-2,3-diacylglucosamine diphosphatase (EC 3.6.1.54). Genes: lpxH (AO384_0695, A0A198ULF6)
  UDP-2-N,3-O-bis[(3R)-3-hydroxytetradecanoyl]-alpha-D-glucosamine + H2O = 2-N,3-O-bis[(3R)-3-hydroxytetradecanoyl]-alpha-D-glucosaminyl 1-phosphate + UMP + 2 H(+) [RHEA:25213]
Step 6 of 6: tetraacyldisaccharide 4'-kinase (EC 2.7.1.130). Genes: lpxK (AO384_2137, A0A198UEG7)
  a lipid A disaccharide + ATP = a lipid IVA + ADP + H(+) [RHEA:67840]

Pathway: lipid IV(A) biosynthesis (glycolipid biosynthesis) in Moraxella catarrhalis.
